Ether lipid metabolism - Melaminivora jejuensis
KEGG pathway mje00565
Organism: Melaminivora jejuensis (Prokaryotes > Bacteria > Betaproteobacteria > Melaminivora)
Projected from a reference pathway through KEGG orthologs, so not all of it need apply to this organism.
Class: Metabolism > Lipid metabolism

Reactions:
- O-1-Alk-1-enyl-2-acyl-sn-glycero-3-phosphoethanolamine => 1-(1-Alkenyl)-sn-glycero-3-phosphoethanolamine. O-1-Alk-1-enyl-2-acyl-sn-glycero-3-phosphoethanolamine + H2O <=> 1-(1-Alkenyl)-sn-glycero-3-phosphoethanolamine + Carboxylate (R07379, EC 3.1.1.4). Catalysed by phospholipase A1/A2: LVC68_15255.
- 1-Radyl-2-acyl-sn-glycero-3-phosphocholine => 1-Organyl-2-lyso-sn-glycero-3-phosphocholine. 1-Radyl-2-acyl-sn-glycero-3-phosphocholine + H2O <=> 1-Organyl-2-lyso-sn-glycero-3-phosphocholine + Carboxylate (R07387, EC 3.1.1.4). Catalysed by phospholipase A1/A2: LVC68_15255.
